23S rRNA modification in Frateuria aurantia DSM 6220

Genome GCF_000242255.2 (Gammaproteobacteria); 7 of 12 orthologous groups present.

- RlmE, 23S rRNA U2552 (ribose-2'-O)-methylase RlmE/FtsJ (COG0293; EC 2.1.1.166): FRAAU_RS09240 (WP_041270504.1, 216 aa)
- RlmH, 23S rRNA pseudoU1915 N3-methylase RlmH (COG1576; EC 2.1.1.177): FRAAU_RS07770 (WP_014402993.1, 156 aa)
- RlmJ, 23S rRNA A2030 N6-methylase RlmJ (COG2961; EC 2.1.1.266): FRAAU_RS04450 (WP_014402375.1, 284 aa)
- RlmK, 23S rRNA G2069 N7-methylase RlmK or C1962 C5-methylase RlmI (COG1092; EC 2.1.1.264): FRAAU_RS02090 (WP_041270324.1, 388 aa), FRAAU_RS04055 (WP_014402298.1, 729 aa)
- RlmL, 23S rRNA G2445 N2-methylase RlmL (COG0116; EC 2.1.1.173): FRAAU_RS04055 (WP_014402298.1, 729 aa)
- RlmN, 23S rRNA A2503 and tRNA A37 adenine C2-methylase RlmN (COG0820; EC 2.1.1.192): FRAAU_RS09970 (WP_052317876.1, 389 aa)
- RluA, 23S rRNA- or tRNA-specific pseudouridine synthase RluA (COG0564; EC 5.4.99.28;EC 5.4.99.29): FRAAU_RS04360 (WP_014402357.1, 319 aa), FRAAU_RS14290 (WP_014404225.1, 317 aa), FRAAU_RS15380 (WP_014404442.1, 257 aa)
Not found in this genome: RlmF (COG3129), RlmM (COG2933), RlhA (COG0826), MrnC (COG1939), YhaM (COG3481)
